Chlorella Ohadii GEM (fayazsoleymani/c_ohadii_GEM): Reactions with no subsystem (part 3 of 4)
Organism: Chlorella ohadii
744 reactions and 552 genes.

reaction | equation | compartment | EC | gene rule | PMID
arginyl-tRNA--protein transferase | Charged-ARG-tRNAs + General-Protein-Substrates -> ARG-tRNAs + Protein-N-terminal-L-Arginine | cytoplasm | 2.3.2.8 | KAI7844474.1 | -
Peptidylamidoglycolate peptidylamide-lyase | CPD-8528 -> PEPTIDAMIDE-CPD + glyoxylate | extracellular | 4.3.2.5 | KAI7845909.1 | -
Acylamide amidohydrolase AmiE | Monocarboxylic-Acid-Amides + H2O -> ammonium + Monocarboxylates | cytoplasm | 3.5.1.4 | KAI7836709.1 or KAI7839845.1 or KAI7841639.1 | -
3-hydroxyisovaleryl-CoA hydratase | (E)-2-methylcrotonoyl-CoA + H2O -> 3-hydroxyisovaleryl-CoA | mitochondrion | 4.2.1.17 | KAI7838571.1 | -
5-amino-4-imidazolecarboxamide phosphoribosyltransferase | 5-amino-4-imidazolecarboxyamide + 5-phospho-alpha-D-ribose 1-diphosphate -> diphosphate + 5-amino-1-(5-phospho-D-ribosyl)imidazole-4-carboxamide | cytoplasm | 2.4.2.7 | KAI7840753.1 | -
platelet-activating factor acetylhydrolase | H2O + Alkyl-acetyl-glycero-phosphocholines -> acetate + H+ + 1-Alkyl-sn-glycero-3-phosphocholines | cytoplasm | 3.1.1.47 | KAI7838029.1 or (KAI7838749.1 and KAI7840084.1) or KAI7841895.1 or KAI7836449.1 or KAI7843182.1 or KAI7839129.1 or KAI7846075.1 or KAI7845651.1 or KAI7845514.1 or KAI7844352.1 or KAI7845569.1 or KAI7837291.1 | -
uroporphyrinogen-I decarboxylase;uroporphyrinogen I decarboxylase;uroporphyrinogen decarboxylase | uroporphyrinogen-I + 4 H+ -> coproporphyrinogen I + 4 CO2 | thylakoidPlastid | 4.1.1.37 | KAI7842067.1 or KAI7842066.1 or KAI7840333.1 | -
RXN-14125 | H2O + 4-phosphooxy-L-threonine -> 4-hydroxy-L-threonine + phosphate | cytoplasm | - | KAI7835372.1 | -
lanosterol 14a-demethylase;lanosterol 14alpha-demethylase | 3 oxygen + 3 Red-NADPH-Hemoprotein-Reductases + lanosterol -> 4,4-dimethyl-5-alpha-cholesta-8,14,24-trien-3-beta-ol + H+ + 4 H2O + 3 Ox-NADPH-Hemoprotein-Reductases + formate | endoplasmicReticulum | 1.14.14.154 | KAI7840258.1 | -
squalene synthase | H+ + NADH-P-OR-NOP + 2 (2E,6E)-farnesyl diphosphate -> squalene + 2 diphosphate + NAD-P-OR-NOP | endoplasmicReticulum | 2.5.1.21 | KAI7843282.1 | -
5-hydroxy-ferulate coenzyme A ligase | 5-hydroxyferulate + CoA + ATP -> 5-hydroxy-feruloyl-CoA + AMP + diphosphate | cytoplasm | 6.2.1.12 | KAI7846029.1 or KAI7840018.1 or KAI7843602.1 or KAI7843215.1 | -
diamine oxidase | cadaverine + oxygen + H2O -> ammonium + 5-aminopentanal + hydrogen peroxide | cytoplasm | 1.4.3.21 | KAI7844182.1 or KAI7844054.1 | -
9-cis-Violaxanthin:9-cis-epoxycarotenoid dioxygenase | 9-cis-violaxanthin + oxygen -> 2-cis,4-trans-xanthoxin + (3S,5R,6S)-5,6-epoxy-3-hydroxy-5,6-dihydro-12'-apo-beta-caroten-12'-al | cytoplasm | 1.13.11.51 | KAI7842792.1 | -
trans-2-enoyl-CoA reductase | NADPH + H+ + TRANS-D2-ENOYL-COA -> NADP+ + Saturated-Fatty-Acyl-CoA | cytoplasm | 1.3.1.38 | KAI7836141.1 or KAI7836759.1 or KAI7836957.1 or KAI7843303.1 | -
cobinamide adenosyltransferase | 2 cob(II)inamide + Reduced-Flavoproteins + 2 ATP -> 2 adenosylcobinamide + Oxidized-Flavoproteins + 2 triphosphate + 2 H+ | endoplasmicReticulum | 2.5.1.17 | KAI7843305.1 | -
pheophorbide-a,NADPH:oxygen oxidoreductase (biladiene-forming) | pheophorbide a + 2 H+ + oxygen + 2 Reduced-ferredoxins -> red chlorophyll catabolite + 2 Oxidized-ferredoxins | chloroplast | 1.14.15.17 | KAI7840725.1 | -
CCA tRNA nucleotidyltransferase | tRNA-precursors + ATP + 2 CTP -> 3 diphosphate + tRNAs-with-CCA | cytoplasm | 2.7.7.72 | KAI7837314.1 | -
tRNAIle-lysidine synthetase | Cytidine-34-tRNAIle2 + L-lysine + ATP -> AMP + Lysidine-tRNA-Ile2 + diphosphate + 2 H+ | cytoplasm | 6.3.4.19 | KAI7843830.1 | -
cucurbitadienol synthase | (3S)-2,3-epoxy-2,3-dihydrosqualene -> cucurbitadienol | endoplasmicReticulum | 5.4.99.33 | KAI7837939.1 | -
camelliol C synthase | (3S)-2,3-epoxy-2,3-dihydrosqualene -> camelliol C | endoplasmicReticulum | 5.4.99.38 | KAI7837939.1 | -
lupan-3beta,20-diol synthase | (3S)-2,3-epoxy-2,3-dihydrosqualene + H2O -> lupan-3beta,20-diol | endoplasmicReticulum | 4.2.1.128 | KAI7837939.1 | -
glyoxalase;glyoxalase III | methylglyoxal + H2O -> (R)-lactate + H+ | cytoplasm | 4.2.1.130 | KAI7844779.1 | -
leukotriene-C4 gamma-glutamate hydrolase | leukotriene-C4 + H2O -> leukotriene-D4 + L-glutamate | mitochondrion | 3.4.19.14 | KAI7838520.1 | -
achilleol B synthase | (3S)-2,3-epoxy-2,3-dihydrosqualene -> achilleol B | endoplasmicReticulum | 5.4.99.48 | KAI7837939.1 | -
ATP:1D-myo-inositol-1,4,5-trisphosphate 3,6-phosphotransferase | D-myo-inositol (1,4,5)-trisphosphate + 2 ATP -> D-myo-inositol 1,3,4,5,6-pentakisphosphate + 2 H+ + 2 ADP | cytoplasm | 2.7.1.151 | KAI7844711.1 | -
RXN-13398 | 2 NADPH + 2 oxygen + 2 H+ + chlorophyllide a -> 2 NADP+ + 3 H2O + chlorophyllide b | cytoplasm | 1.14.13.122 | KAI7841778.1 or KAI7843030.1 | -
L-allo-threonine dehydrogenase | L-allo-threonine + NADP+ -> H+ + NADPH + L-2-amino-3-oxobutanoate | chloroplast | - | KAI7841898.1 | -
RXN-16001 | L-allo-threonine + NADP+ -> NADPH + CO2 + aminoacetone | chloroplast | 1.1.1.381 | KAI7841898.1 | -
rxn02265 | preuroporphyrinogen -> H2O + uroporphyrinogen-I | cytoplasm | - | - | -
rxn12004 | 6-hydroxyhexan-6-olide -> 6-oxohexanoate + H+ | cytoplasm | - | - | -
rxn04645 | 3-oxo-L-alanine + H+ -> CO2 + 2-aminoacetaldehyde | cytoplasm | - | - | -
RXN-12876 | 2 Cytochromes-C-Oxidized + L-ascorbate -> 2 Cytochromes-C-Reduced + H+ + L-dehydro-ascorbate | chloroplast | - | KAI7838973.1 | -
R08976 | C-132-carboxypyropheophorbide a -> CO2 + pyropheophorbide a | cytoplasm | - | - | -
ATP:1-phosphatidyl-1D-myo-inositol 5-phosphotransferase | ATP + 1-Phosphatidyl-D-myo-inositol -> 1-Phosphatidyl-1D-myo-inositol 5-phosphate + ADP | cytoplasm | - | KAI7839571.1 | -
R544-RXN | (+)-5-oxo-1,2-campholide -> [(1R)-2,2,3-Trimethyl-5-oxocyclopent-3-enyl]acetate | cytoplasm | - | - | -
R13091 | (-)-5-Oxo-1,2-campholide -> [(1R)-2,2,3-Trimethyl-5-oxocyclopent-3-enyl]acetate | cytoplasm | - | - | -
RXN-17724 | D-Mannose 6-phosphate + H2O -> D-Mannose + phosphate | cytoplasm | - | - | -
all-trans-8prime-apo-beta-carotenal 15,15prime-oxygenase_chloroplast | oxygen + 8'-apo-beta-carotenal -> (2E,4E,6E)-2,6-dimethylocta-2,4,6-trienedial + all-trans-retinal | chloroplast | 1.13.11.75 | KAI7841152.1 or KAI7841153.1 or KAI7842359.1 | -
23S rRNA m2A2503 methyltransferase_mitochondrion | 2 S-adenosyl-L-methionine + 23S-rRNA-adenine-2503 + 2 Reduced-2Fe-2S-Ferredoxins -> 5'-deoxyadenosine + L-methionine + S-adenosyl-L-homocysteine + 23S-rRNA-2-methyladenine2503 + 2 Oxidized-2Fe-2S-Ferredoxins | mitochondrion | 2.1.1.192 | KAI7839520.1 or KAI7841118.1 or KAI7844767.1 | -
acyl-coA hydrolase (long chain);Acyl-coenzyme A thioesterase 9, mitochondrial;Cytosolic acyl coenzyme A thioester hydrolase;acyl-CoA thioesterase;S-acyl fatty acid synthase thioesterase, medium chain_mitochondrion | H2O + ACYL-COA -> H+ + CoA + Carboxylates | mitochondrion | 3.1.2.20 | KAI7836532.1 or KAI7836665.1 | -
D-fructuronate reductase_mitochondrion | H+ + NADPH + FRUCTURONATE -> NADP+ + D-mannonate | mitochondrion | - | KAI7837636.1 or KAI7840079.1 | -
lactulose galactohydrolase_extracellular | H2O + lactulose -> beta-D-galactopyranose + Fructofuranose | extracellular | - | KAI7835592.1 or KAI7835594.1 or KAI7835595.1 | -
methionine sulfoxide reductase;methionine-S-sulfoxide reductase_mitochondrion | L-methionine-(S)-S-oxide + Red-Thioredoxin -> L-methionine + H2O + Ox-Thioredoxin | mitochondrion | 1.8.4.13 | KAI7835671.1 or KAI7836553.1 | -
lipoyl-protein ligase_chloroplast | Gcv-H + Lipoyl-ACPs -> H+ + Acyl-carrier protein + PROTEIN-LIPOYLLYSINE | chloroplast | - | KAI7838568.1 or KAI7845646.1 | -
tRXN_ACP_ch_mi | Acyl-carrier protein [chloroplast] -> Acyl-carrier protein [mitochondrion] | several | - | - | -
NADH-cytochrome b5 reductase;NADH-dependent cytochrome b5 reductase_endoplasmicReticulum | 2 FERRICYTOCHROME-B5 + NADH -> 2 FERROCYTOCHROME-B5 + H+ + NAD+ | endoplasmicReticulum | 1.6.2.2 | KAI7836438.1 and KAI7837674.1 and KAI7840794.1 | -
photosystem I_chloroplast | H+ + NADP+ + 2 E- -> NADPH | chloroplast | - | KAI7837908.1 and KAI7838123.1 and KAI7839938.1 and KAI7843186.1 and KAI7843890.1 and KAI7844617.1 and KAI7845648.1 | -
methionine aminopeptidase_mitochondrion | H2O + Protein-With-N-Terminal-Met -> L-methionine + Peptide-Holder-Alternative | mitochondrion | 3.4.11.18 | KAI7837907.1 or KAI7839261.1 or KAI7844286.1 | -
uracil-DNA glycosylase;uracil DNA glycosylase_chloroplast | H2O + DNA-with-Uracils -> DNA-containing-a-Apyrimidinic-Sites + uracil | chloroplast | 3.2.2.27 | KAI7840706.1 or KAI7846131.1 | -
1.14.13.98-RXN_endoplasmicReticulum | cholesterol + oxygen + Red-NADPH-Hemoprotein-Reductases -> H2O + Ox-NADPH-Hemoprotein-Reductases + (24S)-24-hydroxycholesterol | endoplasmicReticulum | 1.14.14.25 | KAI7836150.1 or KAI7840956.1 | -
tRXN_2-ACETO-2-HYDROXY-BUTYRATE_ch_cy | (S)-2-aceto-2-hydroxybutanoate [chloroplast] -> (S)-2-aceto-2-hydroxybutanoate [cytoplasm] | several | - | - | -
2-aceto-2-hydroxy-butanoate | (S)-2-aceto-2-hydroxybutanoate -> (R)-3-hydroxy-3-methyl-2-oxopentanoate | cytoplasm | 5.4.99.3 | KAI7837626.1 or KAI7837625.1 or KAI7837624.1 | -
tRXN_2-C-METHYL-D-ERYTHRITOL-4-PHOSPHATE_mi_ch | 2-C-methyl-D-erythritol 4-phosphate [mitochondrion] -> 2-C-methyl-D-erythritol 4-phosphate [chloroplast] | several | - | - | -
tRXN_2-PHOSPHO-4-CYTIDINE-5-DIPHOSPHO-2-C-MET_mi_ch | 2-phospho-4-(cytidine 5'-diphospho)-2-C-methyl-D-erythritol [mitochondrion] -> 2-phospho-4-(cytidine 5'-diphospho)-2-C-methyl-D-erythritol [chloroplast] | several | - | - | -
tRXN_3-oxo-stearoyl-ACPs_cy_ch | 3-oxo-stearoyl-ACPs [cytoplasm] -> 3-oxo-stearoyl-ACPs [chloroplast] | several | - | - | -
tRXN_4-CYTIDINE-5-DIPHOSPHO-2-C_ch_mi | 4-(cytidine 5'-diphospho)-2-C-methyl-D-erythritol [chloroplast] -> 4-(cytidine 5'-diphospho)-2-C-methyl-D-erythritol [mitochondrion] | several | - | - | -
tRXN_5-AMINO-LEVULINATE_ch_th | 5-aminolevulinate [chloroplast] -> 5-aminolevulinate [thylakoidPlastid] | several | - | - | -
tRXN_5-P-BETA-D-RIBOSYL-AMINE_mi_ch | 5-phospho-beta-D-ribosylamine [mitochondrion] -> 5-phospho-beta-D-ribosylamine [chloroplast] | several | - | - | -
tRXN_5-PHOSPHORIBOSYL-5-AMINOIMIDAZOLE_ch_ex | 5-amino-1-(5-phospho-beta-D-ribosyl)imidazole [chloroplast] -> 5-amino-1-(5-phospho-beta-D-ribosyl)imidazole [extracellular] | several | - | - | -
tRXN_ACETYL-GLU_mi_th | N-acetyl-L-glutamate [mitochondrion] -> N-acetyl-L-glutamate [thylakoidPlastid] | several | - | - | -
tRXN_ADENYLOSUCC_cy_ch | adenylo-succinate [cytoplasm] -> adenylo-succinate [chloroplast] | several | - | - | -
tRXN_AMMONIA_cy_ch | ammonia [cytoplasm] -> ammonia [chloroplast] | several | - | - | -
tRXN_AMMONIUM_cy_ex | ammonium [cytoplasm] -> ammonium [extracellular] | several | - | - | -
tRXN_BETAINE_cy_en | glycine betaine [cytoplasm] -> glycine betaine [endoplasmicReticulum] | several | - | - | -
tRXN_C05758_ch_cy | trans-Dodec-2-enoyl-[acp] [chloroplast] -> trans-Dodec-2-enoyl-[acp] [cytoplasm] | several | - | - | -
tRXN_C05764_ch_mi | Hexadecanoyl-[acp] [chloroplast] -> Hexadecanoyl-[acp] [mitochondrion] | several | - | - | -
tRXN_C15493_cy_en | 9-cis-Retinoic acid [cytoplasm] -> 9-cis-Retinoic acid [endoplasmicReticulum] | several | - | - | -
tRXN_C16_0-chain_cy_ex | FA 16:0 chain [cytoplasm] -> FA 16:0 chain [extracellular] | several | - | - | -
tRXN_C18_1-chain_cy_ex | FA 18:1(9Z) chain [cytoplasm] -> FA 18:1(9Z) chain [extracellular] | several | - | - | -
tRXN_C18_3-chain_cy_ex | FA 18:3(9Z,12Z,15Z) chain [cytoplasm] -> FA 18:3(9Z,12Z,15Z) chain [extracellular] | several | - | - | -
tRXN_CARBAMOYL-P_cy_mi | carbamoyl phosphate [cytoplasm] -> carbamoyl phosphate [mitochondrion] | several | - | - | -
tRXN_CARBAMYUL-L-ASPARTATE_cy_mi | N-carbamoyl-L-aspartate [cytoplasm] -> N-carbamoyl-L-aspartate [mitochondrion] | several | - | - | -
tRXN_CARBON-DIOXIDE_cy_en | CO2 [cytoplasm] -> CO2 [endoplasmicReticulum] | several | - | - | -
tRXN_CDP-DGp-34_1_ch_cy | [GP1301] CDP-DG(18:1(9Z)/16:0), prokaryotic [chloroplast] -> [GP1301] CDP-DG(18:1(9Z)/16:0), prokaryotic [cytoplasm] | several | - | - | -
tRXN_CDP-ETHANOLAMINE_mi_en | CDP-ethanolamine [mitochondrion] -> CDP-ethanolamine [endoplasmicReticulum] | several | - | - | -
tRXN_CPD-12575_cy_ch | UDP-alpha-D-glucose [cytoplasm] -> UDP-alpha-D-glucose [chloroplast] | several | - | - | -
tRXN_CPD-13357_cy_ch | (2R)-2,3-dihydroxy-3-methylbutanoate [cytoplasm] -> (2R)-2,3-dihydroxy-3-methylbutanoate [chloroplast] | several | - | - | -
tRXN_CPD-14553_cy_ch | UDP-alpha-D-galactose [cytoplasm] -> UDP-alpha-D-galactose [chloroplast] | several | - | - | -
tRXN_CPD-2190_ch_cy | [GL0501] MGDG(18:3(9Z,12Z,15Z)/16:3(7Z,10Z,13Z)), prokaryotic [chloroplast] -> [GL0501] MGDG(18:3(9Z,12Z,15Z)/16:3(7Z,10Z,13Z)), prokaryotic [cytoplasm] | several | - | - | -
tRXN_CPD-8078_ch_cy | [GL0501] MGDG(18:3(9Z,12Z,15Z)/16:2(7Z,10Z)), prokaryotic [chloroplast] -> [GL0501] MGDG(18:3(9Z,12Z,15Z)/16:2(7Z,10Z)), prokaryotic [cytoplasm] | several | - | - | -
tRXN_CPD1F-114_cy_ch | all-trans-lycopene [cytoplasm] -> all-trans-lycopene [chloroplast] | several | - | - | -
tRXN_CPD1F-115_ch_cy | delta-carotene [chloroplast] -> delta-carotene [cytoplasm] | several | - | - | -
tRXN_Charged-GLT-tRNAs_mi_ch | Charged-GLT-tRNAs [mitochondrion] -> Charged-GLT-tRNAs [chloroplast] | several | - | - | -
tRXN_D-ERYTHRO-IMIDAZOLE-GLYCEROL-P_ch_cy | D-erythro-1-(imidazol-4-yl)-glycerol 3-phosphate [chloroplast] -> D-erythro-1-(imidazol-4-yl)-glycerol 3-phosphate [cytoplasm] | several | - | - | -
tRXN_DGDGp-34_4_4_ch_cy | [GL0501] DGDG(18:3(9Z,12Z,15Z)/16:1(7Z)), prokaryotic [chloroplast] -> [GL0501] DGDG(18:3(9Z,12Z,15Z)/16:1(7Z)), prokaryotic [cytoplasm] | several | - | - | -
tRXN_DI-H-OROTATE_mi_cy | (S)-dihydroorotate [mitochondrion] -> (S)-dihydroorotate [cytoplasm] | several | - | - | -
(S)-dihydroorotate:NADP+ oxidoreductase | NADP+ + (S)-dihydroorotate -> NADPH + H+ + orotate | cytoplasm | 1.3.1.15 | - | -
tRXN_OROTATE_cy_th | orotate [cytoplasm] -> orotate [thylakoidPlastid] | several | - | - | -
tRXN_G3P_cy_ch | 3-phospho-D-glycerate [cytoplasm] -> 3-phospho-D-glycerate [chloroplast] | several | - | - | -
tRXN_GERANYLGERANYL-PP_th_ch | geranylgeranyl diphosphate [thylakoidPlastid] -> geranylgeranyl diphosphate [chloroplast] | several | - | - | -
tRXN_GERANYLGERANYL-PP_th_mi | geranylgeranyl diphosphate [thylakoidPlastid] -> geranylgeranyl diphosphate [mitochondrion] | several | - | - | -
phytoene synthase;15-cis-phytoene synthase | 2 geranylgeranyl diphosphate -> 2 diphosphate + 15-cis-phytoene | mitochondrion | 2.5.1.32 | KAI7840748.1 | -
tRXN_CPD-12321_mi_cy | 15-cis-phytoene [mitochondrion] -> 15-cis-phytoene [cytoplasm] | several | - | - | -
tRXN_INDOLE-3-GLYCEROL-P_ch_mi | (1S,2R)-1-C-(indol-3-yl)glycerol 3-phosphate [chloroplast] -> (1S,2R)-1-C-(indol-3-yl)glycerol 3-phosphate [mitochondrion] | several | - | - | -
tryptophan synthase_mitochondrion | L-serine + (1S,2R)-1-C-(indol-3-yl)glycerol 3-phosphate -> H2O + D-glyceraldehyde 3-phosphate + L-tryptophan | mitochondrion | 4.2.1.20 | KAI7835543.1 and KAI7836043.1 and KAI7841206.1 | -
tRXN_TRP_mi_cy | L-tryptophan [mitochondrion] -> L-tryptophan [cytoplasm] | several | - | - | -
tRXN_L-HISTIDINOL-P_cy_ch | L-histidinol phosphate [cytoplasm] -> L-histidinol phosphate [chloroplast] | several | - | - | -
tRXN_L-ORNITHINE_cy_mi | L-ornithine [cytoplasm] -> L-ornithine [mitochondrion] | several | - | - | -
tRXN_LL-DIAMINOPIMELATE_mi_ch | L,L-diaminopimelate [mitochondrion] -> L,L-diaminopimelate [chloroplast] | several | - | - | -
tRXN_LPAp-C18_1_ch_cy | [GP1005] LPA(18:1(9Z)/0:0), prokaryotic [chloroplast] -> [GP1005] LPA(18:1(9Z)/0:0), prokaryotic [cytoplasm] | several | - | - | -
tRXN_MG-PROTOPORPHYRIN-MONOMETHYL-ESTER_cy_th | magnesium-protoporphyrin IX 13-monomethyl ester [cytoplasm] -> magnesium-protoporphyrin IX 13-monomethyl ester [thylakoidPlastid] | several | - | - | -
magnesium-protoporphyrin IX monomethyl ester [oxidative] cyclase | 2 H+ + 3 oxygen + 3 NADPH + magnesium-protoporphyrin IX 13-monomethyl ester -> 5 H2O + 3 NADP+ + 3,8-divinyl protochlorophyllide a | thylakoidPlastid | 1.14.13.81 | KAI7840821.1 | -
tRXN_DIVINYL-PROTOCHLOROPHYLLIDE-A_th_mi | 3,8-divinyl protochlorophyllide a [thylakoidPlastid] -> 3,8-divinyl protochlorophyllide a [mitochondrion] | several | - | - | -
3,8-divinyl protochlorophyllide a 8-vinyl-reductase (NADPH);3,8-divinyl protochlorophyllide 8-vinyl reductase | 3,8-divinyl protochlorophyllide a + H+ + NADPH -> protochlorophyllide a + NADP+ | mitochondrion | 1.3.1.75 | KAI7839258.1 | -
tRXN_MONO-VINYL-PROTOCHLOROPHYLLIDE-A_mi_en | protochlorophyllide a [mitochondrion] -> protochlorophyllide a [endoplasmicReticulum] | several | - | - | -
protochlorophyllide oxidoreductase | H+ + NADPH + hn + protochlorophyllide a -> NADP+ + chlorophyllide a | endoplasmicReticulum | 1.3.1.33 | KAI7840751.1 | -
tRXN_CHLOROPHYLLIDE-A_en_ch | chlorophyllide a [endoplasmicReticulum] -> chlorophyllide a [chloroplast] | several | - | - | -
tRXN_CHLOROPHYLLIDE-A_en_th | chlorophyllide a [endoplasmicReticulum] -> chlorophyllide a [thylakoidPlastid] | several | - | - | -
tRXN_DIVINYL-PROTOCHLOROPHYLLIDE-A_th_en | 3,8-divinyl protochlorophyllide a [thylakoidPlastid] -> 3,8-divinyl protochlorophyllide a [endoplasmicReticulum] | several | - | - | - Closed in the default model.
tRXN_MGDG34-backbone_cy_ex | MGDG C34 backbone [cytoplasm] -> MGDG C34 backbone [extracellular] | several | - | - | -
tRXN_MGDGp-34_5_1_ch_cy | [GL0501] MGDG(18:2(9Z,12Z)/16:3(4Z,7Z,10Z)), prokaryotic [chloroplast] -> [GL0501] MGDG(18:2(9Z,12Z)/16:3(4Z,7Z,10Z)), prokaryotic [cytoplasm] | several | - | - | -
tRXN_MGDGp-34_7_ch_cy | [GL0501] MGDG(18:3(9Z,12Z,15Z)/16:4(4Z,7Z,10Z,13Z)), prokaryotic [chloroplast] -> [GL0501] MGDG(18:3(9Z,12Z,15Z)/16:4(4Z,7Z,10Z,13Z)), prokaryotic [cytoplasm] | several | - | - | -
tRXN_MYO-INOSITOL_cy_ch | myo-inositol [cytoplasm] -> myo-inositol [chloroplast] | several | - | - | -
tRXN_N-5-PHOSPHORIBOSYL-ANTHRANILATE_cy_ch | N-(5-phosphoribosyl)-anthranilate [cytoplasm] -> N-(5-phosphoribosyl)-anthranilate [chloroplast] | several | - | - | -
tRXN_OH-PYR_th_mi | hydroxypyruvate [thylakoidPlastid] -> hydroxypyruvate [mitochondrion] | several | - | - | -
tRXN_OXIDIZED-GLUTATHIONE_mi_cy | glutathione disulfide [mitochondrion] -> glutathione disulfide [cytoplasm] | several | - | - | -
glutathione:NAD+ oxidoreductase | NADH + H+ + glutathione disulfide -> 2 glutathione + NAD+ | cytoplasm | - | KAI7842087.1 and KAI7845496.1 | -
peroxiredoxin | 2 glutathione + Alkyl-Hydro-Peroxides -> H2O + glutathione disulfide + Alcohols | cytoplasm | 1.11.1.27 | KAI7836612.1 | -
tRXN_GLUTATHIONE_cy_mi | glutathione [cytoplasm] -> glutathione [mitochondrion] | several | - | - | -
tRXN_PA-32_0_ch_mi | [GP1001] PA(16:0/16:0), prokaryotic [chloroplast] -> [GP1001] PA(16:0/16:0), prokaryotic [mitochondrion] | several | - | - | -
tRXN_PA-32_0_ch_cy | [GP1001] PA(16:0/16:0), prokaryotic [chloroplast] -> [GP1001] PA(16:0/16:0), prokaryotic [cytoplasm] | several | - | - | -
tRXN_PA-36_2_3_en_cy | [GP1001] PA(18:1(9Z)/18:1(9Z)) [endoplasmicReticulum] -> [GP1001] PA(18:1(9Z)/18:1(9Z)) [cytoplasm] | several | - | - | -
tRXN_PAPS_cy_mi | 3'-phosphoadenylyl-sulfate [cytoplasm] -> 3'-phosphoadenylyl-sulfate [mitochondrion] | several | - | - | -
3'-Phospho-5'-adenylyl sulfate 3'(2')-phosphohydrolase | H2O + 3'-phosphoadenylyl-sulfate -> adenosine 5'-phosphosulfate + phosphate | mitochondrion | - | KAI7841336.1 | -
tRXN_PAp-34_1_ch_mi | [GP1001] PA(18:1(9Z)/16:0), prokaryotic [chloroplast] -> [GP1001] PA(18:1(9Z)/16:0), prokaryotic [mitochondrion] | several | - | - | -
tRXN_PAp-34_1_ch_cy | [GP1001] PA(18:1(9Z)/16:0), prokaryotic [chloroplast] -> [GP1001] PA(18:1(9Z)/16:0), prokaryotic [cytoplasm] | several | - | - | -
tRXN_PE-36_3_1_en_th | [GP0201] PE(18:0/18:3(5Z,9Z,12Z)) [endoplasmicReticulum] -> [GP0201] PE(18:0/18:3(5Z,9Z,12Z)) [thylakoidPlastid] | several | - | - | -
tRXN_PE-36_4_1_en_cy | [GP0201] PE(18:1(9Z)/18:3(5Z,9Z,12Z)) [endoplasmicReticulum] -> [GP0201] PE(18:1(9Z)/18:3(5Z,9Z,12Z)) [cytoplasm] | several | - | - | -
tRXN_PE36-backbone_cy_ex | PE backbone [cytoplasm] -> PE backbone [extracellular] | several | - | - | -
tRXN_PGPp-34_1_ch_cy | [GP0501] PGP(18:1(9Z)/16:0), prokaryotic [chloroplast] -> [GP0501] PGP(18:1(9Z)/16:0), prokaryotic [cytoplasm] | several | - | - | -
tRXN_PGpl-34_4_ch_cy | [GP0401] PG(18:3(9Z,12Z,15Z)/16:1(3E)), prokaryotic [chloroplast] -> [GP0401] PG(18:3(9Z,12Z,15Z)/16:1(3E)), prokaryotic [cytoplasm] | several | - | - | -
tRXN_PHENYL-PYRUVATE_ch_cy | 3-phenyl-2-oxopropanoate [chloroplast] -> 3-phenyl-2-oxopropanoate [cytoplasm] | several | - | - | -
tRXN_PHOSPHO-ENOL-PYRUVATE_cy_mi | phosphoenolpyruvate [cytoplasm] -> phosphoenolpyruvate [mitochondrion] | several | - | - | -
tRXN_PHOSPHO-ENOL-PYRUVATE_cy_ch | phosphoenolpyruvate [cytoplasm] -> phosphoenolpyruvate [chloroplast] | several | - | - | -
tRXN_PHOSPHORIBOSYL-ATP_th_cy | 1-(5-phospho-beta-D-ribosyl)-ATP [thylakoidPlastid] -> 1-(5-phospho-beta-D-ribosyl)-ATP [cytoplasm] | several | - | - | -
tRXN_PI-34_1_ch_cy | [GP0601] PI(18:1(9Z)/16:0) [chloroplast] -> [GP0601] PI(18:1(9Z)/16:0) [cytoplasm] | several | - | - | -
tRXN_PRPP_cy_mi | 5-phospho-alpha-D-ribose 1-diphosphate [cytoplasm] -> 5-phospho-alpha-D-ribose 1-diphosphate [mitochondrion] | several | - | - | -
tRXN_PRPP_cy_th | 5-phospho-alpha-D-ribose 1-diphosphate [cytoplasm] -> 5-phospho-alpha-D-ribose 1-diphosphate [thylakoidPlastid] | several | - | - | -
tRXN_Pi_ch_mi | phosphate [chloroplast] -> phosphate [mitochondrion] | several | - | - | -
tRXN_Plastoquinols_th_ch | Plastoquinols [thylakoidPlastid] -> Plastoquinols [chloroplast] | several | - | - | -
tRXN_R-3-hydroxystearoyl-ACPs_mi_ch | R-3-hydroxystearoyl-ACPs [mitochondrion] -> R-3-hydroxystearoyl-ACPs [chloroplast] | several | - | - | -
tRXN_RIBOSE-5P_ch_cy | RIBOSE-5P [chloroplast] -> RIBOSE-5P [cytoplasm] | several | - | - | -
tRXN_SQDGp-32_0_ch_cy | [GL0501] SQDG(16:0/16:0), prokaryotic [chloroplast] -> [GL0501] SQDG(16:0/16:0), prokaryotic [cytoplasm] | several | - | - | -
tRXN_SQDGp-34_3_ch_cy | [GL0501] SQDG(18:3(9Z,12Z,15Z)/16:0), prokaryotic [chloroplast] -> [GL0501] SQDG(18:3(9Z,12Z,15Z)/16:0), prokaryotic [cytoplasm] | several | - | - | -
tRXN_STEARIC_ACID_cy_en | stearate [cytoplasm] -> stearate [endoplasmicReticulum] | several | - | - | -
tRXN_Stearoyl-ACPs_ch_cy | Stearoyl-ACPs [chloroplast] -> Stearoyl-ACPs [cytoplasm] | several | - | - | -
tRXN_Stearoyl-ACPs_ch_th | Stearoyl-ACPs [chloroplast] -> Stearoyl-ACPs [thylakoidPlastid] | several | - | - | -
tRXN_WATER_cy_th | H2O [cytoplasm] -> H2O [thylakoidPlastid] | several | - | - | -
tRXN_ATP_cy_th | ATP [cytoplasm] -> ATP [thylakoidPlastid] | several | - | - | -
tRXN_ATP_cy_en | ATP [cytoplasm] -> ATP [endoplasmicReticulum] | several | - | - | -
tRXN_WATER_mi_en | H2O [mitochondrion] -> H2O [endoplasmicReticulum] | several | - | - | -
tRXN_AMP_mi_cy | AMP [mitochondrion] -> AMP [cytoplasm] | several | - | - | -
tRXN_PPI_mi_cy | diphosphate [mitochondrion] -> diphosphate [cytoplasm] | several | - | - | -
tRXN_SER_mi_th | L-serine [mitochondrion] -> L-serine [thylakoidPlastid] | several | - | - | -
tRXN_PROTON_th_ch | H+ [thylakoidPlastid] -> H+ [chloroplast] | several | - | - | -
tRXN_OXYGEN-MOLECULE_th_ch | oxygen [thylakoidPlastid] -> oxygen [chloroplast] | several | - | - | -
tRXN_CO-A_mi_en | CoA [mitochondrion] -> CoA [endoplasmicReticulum] | several | - | - | -
tRXN_Pi_en_mi | phosphate [endoplasmicReticulum] -> phosphate [mitochondrion] | several | - | - | -
tRXN_NADPH_en_th | NADPH [endoplasmicReticulum] -> NADPH [thylakoidPlastid] | several | - | - | -
tRXN_CARBON-DIOXIDE_mi_en | CO2 [mitochondrion] -> CO2 [endoplasmicReticulum] | several | - | - | -
tRXN_AMP_ch_cy | AMP [chloroplast] -> AMP [cytoplasm] | several | - | - | -
tRXN_PPI_th_cy | diphosphate [thylakoidPlastid] -> diphosphate [cytoplasm] | several | - | - | -
tRXN_NAD_ch_en | NAD+ [chloroplast] -> NAD+ [endoplasmicReticulum] | several | - | - | -
tRXN_S-ADENOSYLMETHIONINE_mi_cy | S-adenosyl-L-methionine [mitochondrion] -> S-adenosyl-L-methionine [cytoplasm] | several | - | - | -
18S rRNA (guanine1575-N7)-methyltransferase | Guanine1575-in-18StRNAs + S-adenosyl-L-methionine -> S-adenosyl-L-homocysteine + N7-methylGuanine1575-in-18StRNAs | cytoplasm | 2.1.1.309 | KAI7840374.1 | -
16S rRNA m4C1402 methyltransferase | 16S-rRNA-cytidine1402 + S-adenosyl-L-methionine -> 16S-rRNA-N4-methylcytidine1402 + S-adenosyl-L-homocysteine + H+ | cytoplasm | 2.1.1.199 | KAI7835567.1 | -
tRNA m2A37 methyltransferase | 2 Reduced-2Fe-2S-Ferredoxins + 2 S-adenosyl-L-methionine + tRNA-adenine-37 -> S-adenosyl-L-homocysteine + 2 Oxidized-2Fe-2S-Ferredoxins + tRNA-2methyladenine-37 + 5'-deoxyadenosine + L-methionine | cytoplasm | - | KAI7839520.1 or KAI7841118.1 or KAI7844767.1 | -
tRNA (guanine9-N1)-methyltransferase | Guanine9-in-tRNA + S-adenosyl-L-methionine -> S-adenosyl-L-homocysteine + tRNA-Containing-N1-Methylguanine-9 + H+ | cytoplasm | 2.1.1.221 | KAI7843878.1 | -
[histone-H3]-lysine-36 N-methyltransferase | Histone-H3-K36m2 + S-adenosyl-L-methionine -> S-adenosyl-L-homocysteine + Histone-H3-K36m3 + H+ | cytoplasm | - | KAI7837194.1 or KAI7838164.1 | -
31-O-demethyl-FK506 methyltransferase | 31-O-desmethylFK-506 + S-adenosyl-L-methionine -> S-adenosyl-L-homocysteine + FK-506 + H+ | cytoplasm | - | KAI7846396.1 | -
Protein-L-isoaspartate(D-aspartate) O-methyltransferase;L-isoaspartate protein carboxylmethyltransferase | PROTEIN-L-BETA-ISOASPARTATES + S-adenosyl-L-methionine -> S-adenosyl-L-homocysteine + PROTEIN-L-BETA-ISOSPARTATE-METHYL-ESTERS | cytoplasm | 2.1.1.77 | KAI7835894.1 or KAI7837868.1 or KAI7841060.1 | -
[histone-H3]-lysine-27 N-methyltransferase;Histone-lysine N-methyltransferase EZH1 | Histone-H3-K27 + 3 S-adenosyl-L-methionine -> 3 S-adenosyl-L-homocysteine + Histone-H3-K27m3 + 3 H+ | cytoplasm | 2.1.1.356 | KAI7841684.1 | -
23S rRNA m5C1962 methyltransferase | 23S-rRNA-cytosine-1962 + S-adenosyl-L-methionine -> 23S-rRNA-5-methylcytosine1962 + S-adenosyl-L-homocysteine + H+ | cytoplasm | 2.1.1.191 | KAI7837446.1 | -
[protein]-omega-NG-methyl-arginine N'-methyltransferase | Protein-N-omega-methyl-arginine + S-adenosyl-L-methionine -> S-adenosyl-L-homocysteine + Protein-N-Nprime-omega-dimethyl-arginine + H+ | cytoplasm | - | KAI7844993.1 | -
25S rRNA (cytosine2870-C5)-methyltransferase | Cytosine2870-in-25S-rRNA + S-adenosyl-L-methionine -> 5-methylcytosine2870-in-25S-rRNA + S-adenosyl-L-homocysteine + H+ | cytoplasm | 2.1.1.310 | KAI7839240.1 | -
tRNA m6t6A37 methyltransferase | S-adenosyl-L-methionine + N6-L-threonylcarbamoyladenine37-tRNAs -> S-adenosyl-L-homocysteine + N6-met-threonylcarbamoyl-A37-tRNAs + H+ | cytoplasm | - | KAI7842910.1 | -
DNA (cytosine-5) methyltransferase;DNA-cytosine methyltransferase | DNA-Cytosines + S-adenosyl-L-methionine -> 5-Methylcytosine-DNA + S-adenosyl-L-homocysteine + H+ | cytoplasm | 2.1.1.37 | KAI7845588.1 or KAI7845587.1 or KAI7837618.1 | -
tRNA (Gm18) 2'-O-methyltransferase | S-adenosyl-L-methionine + tRNA-guanosine18 -> 2-O-Methylguanosine18 + S-adenosyl-L-homocysteine + H+ | cytoplasm | 2.1.1.34 | KAI7843715.1 | -
tRNA (guanine37-N1)-methyltransferase;tRNA m1G37 methyltransferase | Guanine37-in-tRNA + S-adenosyl-L-methionine -> S-adenosyl-L-homocysteine + tRNA-Containing-N1-Methylguanine-37 + H+ | cytoplasm | 2.1.1.228 | KAI7840974.1 | -
tRNA (guanine26-N2)-dimethyltransferase | Guanine26-in-tRNA + 2 S-adenosyl-L-methionine -> 2 S-adenosyl-L-homocysteine + tRNA-Containing-N2-dimethylguanine-26 + 2 H+ | cytoplasm | 2.1.1.216 | KAI7839006.1 | -
tricin synthase | tricetin + 2 S-adenosyl-L-methionine -> 2 S-adenosyl-L-homocysteine + tricin + 2 H+ | cytoplasm | 2.1.1.175 | KAI7843197.1 | -
S-Adenosyl-L-methionine:carnosine N-methyltransferase | carnosine + S-adenosyl-L-methionine -> S-adenosyl-L-homocysteine + anserine + H+ | cytoplasm | 2.1.1.22 | KAI7842414.1 | -
S-adenosyl-L-methionine:(E)-prop-1-ene-1,2,3-tricarboxylate | trans-aconitate + S-adenosyl-L-methionine -> S-adenosyl-L-homocysteine + (E)-2-(methoxycarbonylmethyl)butenedioate | cytoplasm | 2.1.1.145 | KAI7845082.1 or KAI7839077.1 | -
RXN-18426 | S-adenosyl-L-methionine + (S)-reticuline -> S-adenosyl-L-homocysteine + (S)-tembetarine + H+ | cytoplasm | 2.1.1.337 | KAI7836602.1 | -
tRXN_NADH_en_ch | NADH [endoplasmicReticulum] -> NADH [chloroplast] | several | - | - | -
tRXN_PPI_en_cy | diphosphate [endoplasmicReticulum] -> diphosphate [cytoplasm] | several | - | - | -
tRXN_HOMO-SER_mi_ch | L-homoserine [mitochondrion] -> L-homoserine [chloroplast] | several | - | - | -
tRXN_L-ASPARTATE-SEMIALDEHYDE_mi_cy | L-aspartate 4-semialdehyde [mitochondrion] -> L-aspartate 4-semialdehyde [cytoplasm] | several | - | - | -
tRXN_CARBON-DIOXIDE_th_en | CO2 [thylakoidPlastid] -> CO2 [endoplasmicReticulum] | several | - | - | -
tRXN_PPI_ch_cy | diphosphate [chloroplast] -> diphosphate [cytoplasm] | several | - | - | -
tRXN_PYRUVATE_th_ch | pyruvate [thylakoidPlastid] -> pyruvate [chloroplast] | several | - | - | -
2-Acetolactate pyruvate-lyase (carboxylating) | pyruvate + 2-(alpha-Hydroxyethyl)thiamine diphosphate -> 2-Acetolactate + thiamine diphosphate | chloroplast | - | KAI7837666.1 and KAI7837667.1 and KAI7844557.1 | -
pyruvate:pyruvate acetaldehydetransferase (decarboxylating); | 2-Acetolactate + CO2 -> 2 pyruvate | chloroplast | - | KAI7837666.1 and KAI7837667.1 and KAI7844557.1 | -
(S)-2-Aceto-2-hydroxybutanoate pyruvate-lyase (carboxylating) | (S)-2-aceto-2-hydroxybutanoate + thiamine diphosphate -> 2-oxobutanoate + 2-(alpha-Hydroxyethyl)thiamine diphosphate | chloroplast | - | KAI7837666.1 and KAI7837667.1 and KAI7844557.1 | -
tRXN_PROTOPORPHYRINOGEN_th_ch | protoporphyrinogen IX [thylakoidPlastid] -> protoporphyrinogen IX [chloroplast] | several | - | - | -
tRXN_AICAR_ch_mi | 5-amino-1-(5-phospho-D-ribosyl)imidazole-4-carboxamide [chloroplast] -> 5-amino-1-(5-phospho-D-ribosyl)imidazole-4-carboxamide [mitochondrion] | several | - | - | -
tRXN_GLYCEROL-3P_mi_en | sn-glycerol 3-phosphate [mitochondrion] -> sn-glycerol 3-phosphate [endoplasmicReticulum] | several | - | - | -
tRXN_NADP_th_en | NADP+ [thylakoidPlastid] -> NADP+ [endoplasmicReticulum] | several | - | - | -
tRXN_DPG_ch_cy | 3-phospho-D-glyceroyl phosphate [chloroplast] -> 3-phospho-D-glyceroyl phosphate [cytoplasm] | several | - | - | -
tRXN_CMP_en_cy | CMP [endoplasmicReticulum] -> CMP [cytoplasm] | several | - | - | -
tRXN_OXYGEN-MOLECULE_ex_en | oxygen [extracellular] -> oxygen [endoplasmicReticulum] | several | - | - | -
tRXN_AMP_en_cy | AMP [endoplasmicReticulum] -> AMP [cytoplasm] | several | - | - | -
tRXN_SO3_mi_cy | sulfite [mitochondrion] -> sulfite [cytoplasm] | several | - | - | -
tRXN_SO3_mi_ch | sulfite [mitochondrion] -> sulfite [chloroplast] | several | - | - | -
tRXN_DELTA3-ISOPENTENYL-PP_cy_th | isopentenyl diphosphate [cytoplasm] -> isopentenyl diphosphate [thylakoidPlastid] | several | - | - | -
tRXN_CTP_cy_en | CTP [cytoplasm] -> CTP [endoplasmicReticulum] | several | - | - | -
tRXN_CTP_cy_ch | CTP [cytoplasm] -> CTP [chloroplast] | several | - | - | -
tRXN_CTP_cy_mi | CTP [cytoplasm] -> CTP [mitochondrion] | several | - | - | -
tRXN_IMP_mi_cy | IMP [mitochondrion] -> IMP [cytoplasm] | several | - | - | -